Organism: Parabacteroides gordonii MS-1 = DSM 23371. Proteins placed by automatic annotation (unreviewed entries).

Sub-pathway: 1-deoxy-D-xylulose 5-phosphate from D-glyceraldehyde 3-phosphate and pyruvate
Step 1 of 1: 1-deoxy-D-xylulose-5-phosphate synthase (EC 2.2.1.7). Genes: dxs (HMPREF1536_01320, A0A0F5JKX9)
  D-glyceraldehyde 3-phosphate + pyruvate + H(+) = 1-deoxy-D-xylulose 5-phosphate + CO2 [RHEA:12605]

Pathway: 1-deoxy-D-xylulose 5-phosphate biosynthesis (metabolic intermediate biosynthesis) in Parabacteroides gordonii MS-1 = DSM 23371.
